# Lipid metabolism > fatty acid synthesis > fatty acid desaturation and elongation > fatty acid elongation > fatty acid elongation complex > ECR enoyl-CoA reductase

Organism: Galdieria sulphuraria
Source: MapMan bin assignment (Mercator4 X4, Ensembl Plants 39)

Genes assigned to this bin (1):
- Gasu_39620 (ABC transporter, subfamily B, ATP-binding & transmembrane domain)

Identifier: 5.1.9.4.1.4
Parent bin: Lipid metabolism > fatty acid synthesis > fatty acid desaturation and elongation > fatty acid elongation > fatty acid elongation complex
